L-lysine biosynthesis via DAP pathway in Neobacillus massiliamazoniensis

Class: Amino-acid biosynthesis. Proteins placed by automatic annotation (unreviewed entries).

Sub-pathway: (S)-tetrahydrodipicolinate from L-aspartate
Step 1 of 4: aspartate kinase (EC 2.7.2.4). Genes: dapG (BN000_00352, A0A0U1NRU0), yclM (BN000_03696, A0A0U1P0A4), lysC (BN000_04353, A0A0U1P266)
  L-aspartate + ATP = 4-phospho-L-aspartate + ADP [RHEA:23776]
Step 2 of 4: aspartate-semialdehyde dehydrogenase (EC 1.2.1.11). Genes: asd (BN000_00353, A0A0U1NR03)
  L-aspartate 4-semialdehyde + phosphate + NADP(+) = 4-phospho-L-aspartate + NADPH + H(+) [RHEA:24284]
Step 3 of 4: 4-hydroxy-tetrahydrodipicolinate synthase (EC 4.3.3.7). Genes: dapA_1 (BN000_00351, A0A0U1NR00), dapA_2 (BN000_02768, A0A0U1NY71)
  L-aspartate 4-semialdehyde + pyruvate = (2S,4S)-4-hydroxy-2,3,4,5-tetrahydrodipicolinate + H2O + H(+) [RHEA:34171]
Step 4 of 4: 4-hydroxy-tetrahydrodipicolinate reductase (EC 1.17.1.8). Genes: dapB (BN000_03904, A0A0U1P0Y5)
  (S)-2,3,4,5-tetrahydrodipicolinate + NAD(+) + H2O = (2S,4S)-4-hydroxy-2,3,4,5-tetrahydrodipicolinate + NADH + H(+) [RHEA:35323]
  (S)-2,3,4,5-tetrahydrodipicolinate + NADP(+) + H2O = (2S,4S)-4-hydroxy-2,3,4,5-tetrahydrodipicolinate + NADPH + H(+) [RHEA:35331]

Sub-pathway: LL-2,6-diaminopimelate from (S)-tetrahydrodipicolinate (acetylase route)
Step 1 of 3: tetrahydrodipicolinate N-acetyltransferase (EC 2.3.1.89). Genes: dapH (BN000_00546, A0A0U1NSF2)
  (S)-2,3,4,5-tetrahydrodipicolinate + acetyl-CoA + H2O = L-2-acetamido-6-oxoheptanedioate + CoA [RHEA:13085]
Step 3 of 3: N-acetyldiaminopimelate deacetylase (EC 3.5.1.47). Genes: dapL (BN000_00545, A0A0U1NRI7)
  N-acetyl-(2S,6S)-2,6-diaminopimelate + H2O = (2S,6S)-2,6-diaminopimelate + acetate [RHEA:20405]

Sub-pathway: LL-2,6-diaminopimelate from (S)-tetrahydrodipicolinate (succinylase route)
Step 3 of 3: succinyl-diaminopimelate desuccinylase (EC 3.5.1.18). Genes: BN000_00098 (A0A0U1NQB6)
  N-succinyl-(2S,6S)-2,6-diaminopimelate + H2O = (2S,6S)-2,6-diaminopimelate + succinate [RHEA:22608]

Sub-pathway: DL-2,6-diaminopimelate from LL-2,6-diaminopimelate
Step 1 of 1: diaminopimelate epimerase (EC 5.1.1.7). Genes: dapF (BN000_03765, A0A0U1P0M4)
  (2S,6S)-2,6-diaminopimelate = meso-2,6-diaminopimelate [RHEA:15393]

Sub-pathway: L-lysine from DL-2,6-diaminopimelate
Step 1 of 1: diaminopimelate decarboxylase (EC 4.1.1.20). Genes: lysA (BN000_03984, A0A0U1P110)
  meso-2,6-diaminopimelate + H(+) = L-lysine + CO2 [RHEA:15101]
